EMBL GEMs Bauldia litoralis ATCC 35022: Tyrosine, Tryptophan, and Phenylalanine Metabolism
Organism: Bauldia litoralis ATCC 35022
21 reactions and 30 genes.
The model file names no subsystems; reactions are grouped by the subsystem or pathway that their identifiers have in BiGG, VMH, KEGG or MetaCyc, so a group may be only a fragment of its pathway.

reaction | equation | compartment | EC | gene rule | PMID
DDPA: 3-deoxy-D-arabino-heptulosonate 7-phosphate synthetase | D-Erythrose 4-phosphate + H2O + Phosphoenolpyruvate → 2-Dehydro-3-deoxy-D-arabino-heptonate 7-phosphate + Phosphate | cytosol | 2.5.1.54 | WP_090876611.1 or WP_090876803.1 | -
DHQS: 3-dehydroquinate synthase | 2-Dehydro-3-deoxy-D-arabino-heptonate 7-phosphate → 3-Dehydroquinate + Phosphate | cytosol | 4.2.3.4 | WP_090874863.1 | -
DHQTi: 3-dehydroquinate dehydratase, irreversible | 3-Dehydroquinate → 3-Dehydroshikimate + H2O | cytosol | 4.2.1.10 | WP_090876568.1 or WP_090877557.1 | -
SHK3Dr: Shikimate dehydrogenase | 3-Dehydroshikimate + H+ + NADPH ⇌ NADP+ + Shikimate | cytosol | 1.1.1.282 | WP_090875988.1 or WP_090877692.1 | -
SHKK: Shikimate kinase | ATP + Shikimate → ADP + H+ + Shikimate 5-phosphate | cytosol | 2.7.1.71 | WP_090874862.1 | -
PSCVT: 3-phosphoshikimate 1-carboxyvinyltransferase | Phosphoenolpyruvate + Shikimate 5-phosphate ⇌ 5-O-(1-Carboxyvinyl)-3-phosphoshikimate + Phosphate | cytosol | 2.5.1.19 | WP_090875868.1 | -
CHORS: Chorismate synthase | 5-O-(1-Carboxyvinyl)-3-phosphoshikimate → Chorismate + Phosphate | cytosol | 4.2.3.5 | WP_090876397.1 | -
ANS: Anthranilate synthase | Chorismate + L-Glutamine → Anthranilate + L-Glutamate + H+ + Pyruvate | cytosol | 4.1.3.27 | WP_090875123.1 or (WP_090875123.1 and WP_090875125.1) | -
ANPRT: Anthranilate phosphoribosyltransferase | Anthranilate + 5-Phospho-alpha-D-ribose 1-diphosphate → Diphosphate + N-(5-Phospho-D-ribosyl)anthranilate | cytosol | 2.4.2.18 | WP_090875122.1 or WP_090875123.1 | -
PRAIi: Phosphoribosylanthranilate isomerase (irreversible) | N-(5-Phospho-D-ribosyl)anthranilate → 1-(2-Carboxyphenylamino)-1-deoxy-D-ribulose 5-phosphate | cytosol | 5.3.1.24 | WP_090880599.1 | -
IGPS: Indole-3-glycerol-phosphate synthase | 1-(2-Carboxyphenylamino)-1-deoxy-D-ribulose 5-phosphate + H+ → C'-(3-Indolyl)-glycerol 3-phosphate + CO2 + H2O | cytosol | 4.1.1.48 | WP_090875120.1 | -
TRPS1: Tryptophan synthase (indoleglycerol phosphate) | C'-(3-Indolyl)-glycerol 3-phosphate + L-Serine → Glyceraldehyde 3-phosphate + H2O + L-Tryptophan | cytosol | 4.2.1.20 | WP_090880593.1 and WP_090880596.1 | -
TRPS3: Tryptophan synthase (indoleglycerol phosphate) | C'-(3-Indolyl)-glycerol 3-phosphate → Glyceraldehyde 3-phosphate + Indole | cytosol | 4.2.1.20 | WP_090880593.1 | -
TRPS2: Tryptophan synthase (indole) | Indole + L-Serine → H2O + L-Tryptophan | cytosol | 4.2.1.20 | WP_090877934.1 or WP_090880596.1 | -
PHETA1: Phenylalanine transaminase | 2-Oxoglutarate + L-Phenylalanine ⇌ L-Glutamate + Phenylpyruvate | cytosol | 2.6.1.9 | WP_090874187.1 or WP_090874775.1 or WP_090875664.1 or WP_090876033.1 or WP_090876277.1 or WP_090876594.1 or WP_090878682.1 or WP_090878958.1 or WP_090879527.1 | -
TYRTA: Tyrosine transaminase | 2-Oxoglutarate + L-Tyrosine ⇌ 3-(4-Hydroxyphenyl)pyruvate + L-Glutamate | cytosol | 2.6.1.1, 2.6.1.5, 2.6.1.57 | WP_090874187.1 or WP_090874775.1 or WP_090876033.1 or WP_090876277.1 or WP_090876594.1 or WP_090878958.1 or WP_090879527.1 | -
IOR3b: Indolepyruvate ferredoxin oxidoreductase (hydroxyphenylpyvurate) | 3-(4-Hydroxyphenyl)pyruvate + CoA + Ferredoxin (oxidized form 4:2) ⇌ CO2 + H+ + 4 Hydroxyphenylacetyl CoA C29H42N7O18P3S + Ferredoxin (reduced form 4:2) | cytosol | - | - | -
IORb: Indolepyruvate ferredoxin oxidoreductase | CoA + Indolepyruvate + Ferredoxin (oxidized form 4:2) ⇌ CO2 + H+ + Ferredoxin (reduced form 4:2) + S-2-(indol-3-yl)acetyl-CoA | cytosol | - | - | -
CHORM: Chorismate mutase | Chorismate → Prephenate | cytosol | 5.4.99.5 | WP_090876276.1 or WP_090877141.1 | -
PPND: Prephenate dehydrogenase | NAD+ + Prephenate → 3-(4-Hydroxyphenyl)pyruvate + CO2 + NADH | cytosol | 1.3.1.12 | WP_090875868.1 or WP_090876278.1 | -
PPNDH: Prephenate dehydratase | H+ + Prephenate → CO2 + H2O + Phenylpyruvate | cytosol | 4.2.1.91 | WP_090876276.1 or WP_090877141.1 | -